One subsystem of AGORA2 Brachyspira aalborgi PC3053II, a genome-scale metabolic model of Brachyspira aalborgi PC3053II, version 2.01: 7 reactions and 5 genes.

1. DUTP Diphosphatase, EC 3.6.1.-, 3.6.1.23, 3.6.1.9
   dUTP + H2O → dUMP + H+ + Diphosphate  (cytosol)
   Genes: Brachyspira_aalborgi_PC3053II__.RAST.CDS.2373

2. 5-Nucleotidase (dUMP), EC 3.1.3.5, 3.1.3.89
   dUMP + H2O → Deoxyuridine + phosphate  (cytosol)
   Genes: Brachyspira_aalborgi_PC3053II__.RAST.CDS.1669 or Brachyspira_aalborgi_PC3053II__.RAST.CDS.585

3. 5-Nucleotidase (UMP), EC 3.1.3.5
   H2O + UMP → phosphate + Uridine  (cytosol)
   Genes: Brachyspira_aalborgi_PC3053II__.RAST.CDS.1669 or Brachyspira_aalborgi_PC3053II__.RAST.CDS.585

4. Pyrimidine-Nucleoside Phosphorylase (Uracil), EC 2.4.2.2, 2.4.2.3
   phosphate + Uridine ⇌ alpha-D-Ribose 1-phosphate + uracil  (cytosol)
   Genes: Brachyspira_aalborgi_PC3053II__.RAST.CDS.390 or Brachyspira_aalborgi_PC3053II__.RAST.CDS.391

5. 5-Nucleotidase (dCMP), EC 3.1.3.5, 3.1.3.89
   dCMP + H2O → Deoxycytidine + phosphate  (cytosol)
   Genes: Brachyspira_aalborgi_PC3053II__.RAST.CDS.1669 or Brachyspira_aalborgi_PC3053II__.RAST.CDS.585

6. 5-Nucleotidase (CMP), EC 3.1.3.5, 3.1.3.91
   CMP + H2O → Cytidine + phosphate  (cytosol)
   Genes: Brachyspira_aalborgi_PC3053II__.RAST.CDS.1669 or Brachyspira_aalborgi_PC3053II__.RAST.CDS.585

7. 5-Nucleotidase (dTMP), EC 3.1.3.35, 3.1.3.5, 3.1.3.89
   dTMP + H2O → phosphate + Thymidine  (cytosol)
   Genes: Brachyspira_aalborgi_PC3053II__.RAST.CDS.1669 or Brachyspira_aalborgi_PC3053II__.RAST.CDS.585

Genes: Brachyspira_aalborgi_PC3053II__.RAST.CDS.2373, Brachyspira_aalborgi_PC3053II__.RAST.CDS.1669, Brachyspira_aalborgi_PC3053II__.RAST.CDS.585, Brachyspira_aalborgi_PC3053II__.RAST.CDS.390, Brachyspira_aalborgi_PC3053II__.RAST.CDS.391

Subsystem: Pyrimidine catabolism